Organism: Paenibacillus herberti. Proteins placed by automatic annotation (unreviewed entries).

Sub-pathway: FAD from FMN
Step 1 of 1: FAD synthase (EC 2.7.7.2); riboflavin kinase (EC 2.7.1.26). Genes: ribF (CGZ75_04820, A0A229P5W6)
  FMN + ATP + H(+) = FAD + diphosphate [RHEA:17237]
  riboflavin + ATP = FMN + ADP + H(+) [RHEA:14357]

Pathway: FAD biosynthesis (cofactor biosynthesis) in Paenibacillus herberti.
